A KEGG organism pathway
Organism: Athalia rosae (coleseed sawfly) (Eukaryotes > Animals > Insects > Hymenoptera)
The steps and any description are KEGG's general ones. This genome's genes are matched to them by orthology.

## Reaction sequence 1 (genes listed for only part of it)
1) UDP-glucose <=> UDP-glucuronate. UDP-glucose + H2O + 2 NAD+ <=> UDP-glucuronate + 2 NADH + 2 H+ (R00286, EC 1.1.1.22). Catalysed by UDPglucose 6-dehydrogenase: sgl (105687668).
2) UDP-glucuronate <=> beta-D-Glucuronoside. UDP-glucuronate + ROH <=> UDP + beta-D-Glucuronoside (R01383, EC 2.4.1.17). Catalysed by glucuronosyltransferase: 105683082, 110117223, 105685103, 105686812, 105686870, 105687057, 105687230, 105687360, 105687625, 105687979, 125500558, 125500559, 105690352, 105690017, 105690018, 105690019, 105690204, 105690205, 105691798, 105692175.
3) beta-D-Glucuronoside => D-Glucuronate. H2O + beta-D-Glucuronoside <=> D-Glucuronate + Alcohol (R01478, EC 3.2.1.31). Catalysed by beta-glucuronidase: 105691822.
4) D-Glucuronate <=> L-Gulonate. L-Gulonate + NADP+ <=> D-Glucuronate + NADPH + H+ (R01481, EC 1.1.1.2). Catalysed by alcohol dehydrogenase (NADP+): 105693440.
5) L-Gulonate <=> 3-Dehydro-L-gulonate. L-Gulonate + NAD+ <=> 3-Dehydro-L-gulonate + NADH + H+ (R02640, EC 1.1.1.45). Catalysed by L-gulonate 3-dehydrogenase: Had1 (105688895).
6) 3-Dehydro-L-gulonate <=> L-Xylulose. Reaction R01905. No gene is listed for this step.
7) L-Xylulose <=> Xylitol. Xylitol + NADP+ <=> L-Xylulose + NADPH + H+ (R01904, EC 1.1.1.10). Catalysed by L-xylulose reductase: 105693761.
8) Xylitol <=> D-Xylulose. Xylitol + NAD+ <=> D-Xylulose + NADH + H+ (R01896, EC 1.1.1.14). Catalysed by L-iditol 2-dehydrogenase: 105683062.
9) D-Xylulose <=> D-Xylulose 5-phosphate. ATP + D-Xylulose <=> ADP + D-Xylulose 5-phosphate (R01639, EC 2.7.1.17). Catalysed by xylulokinase: 105693235.

## Further reactions
  D-Glucose 1-phosphate => UDP-glucose. UTP + D-Glucose 1-phosphate <=> Diphosphate + UDP-glucose (R00289, EC 2.7.7.9). Catalysed by UTP--glucose-1-phosphate uridylyltransferase: UGP (105685188).
  Xylitol <=> D-Xylose. Xylitol + NADP+ <=> D-Xylose + NADPH + H+ (R01431, EC 1.1.1.21). Catalysed by aldehyde reductase: 105686081, 105686105, 105686116, 105688981.
  D-Xylose => D-Xylonolactone. D-Xylose + NADP+ <=> D-Xylonolactone + NADPH + H+ (R01430, EC 1.1.1.179). Catalysed by dihydrodiol dehydrogenase / D-xylose 1-dehydrogenase (NADP): 105690250.
  D-Ribulose 5-phosphate <=> D-Xylulose 5-phosphate (R01529, EC 5.1.3.1). Catalysed by ribulose-phosphate 3-epimerase: Rpe (105684315).
  D-Ribulose <=> D-Ribulose 5-phosphate. ATP + D-Ribulose <=> ADP + D-Ribulose 5-phosphate (R01526, EC 2.7.1.47). Catalysed by D-ribulokinase: 105683281.
  L-Arabitol <=> L-Arabinose. L-Arabitol + NAD+ <=> L-Arabinose + NADH + H+ (R01758, EC 1.1.1.21). Catalysed by aldehyde reductase: 105686081, 105686105, 105686116, 105688981.
  L-Arabitol <=> L-Arabinose. L-Arabitol + NADP+ <=> L-Arabinose + NADPH + H+ (R01759, EC 1.1.1.21). Catalysed by aldehyde reductase: 105686081, 105686105, 105686116, 105688981.

Name of this pathway: Pentose and glucuronate interconversions - Athalia rosae (coleseed sawfly)
KEGG pathway aroa00040
Class: Metabolism > Carbohydrate metabolism

## Modules complete in this genome
  Glucuronate pathway (uronate pathway) (M00014)
